Clusters of the STRING functional association network
Organism: Pan troglodytes

Mixed, incl. Domain of unknown function (DUF4641), and FAM209 family: FAM209B, SAP25, FMR1NB, SPATA31D1, LOC100612947, KLHDC7A, LOC465644, SAP25-2, LOC737558, LOC465705, ENSPTRP00000086165, PRR15
Domain of unknown function (DUF4641), and Domain of unknown function DUF4599: SAP25, SPATA31D1, LOC465644, LOC737558, LOC465705
Mixed, incl. C-terminal domain of methyl-CpG binding protein 2 and 3, and GAGE family: TRIM64C, C22H22orf31, XAGE2, WDR87, SIRPB2, TSPAN19, C2AH2orf78, LOC465821, FAM186A, LOC741719
Mixed, incl. C-terminal domain of methyl-CpG binding protein 2 and 3, and GAGE family: XAGE2, WDR87, TSPAN19, FAM186A, LOC741719
Mixed, incl. SPRY domain, and Protein of unknown function DUF4533: FAM71A, CLEC1A, PGLYRP1, NLRP11, SPDYE1, NUTM2F, ENSPTRP00000050811, C12H12orf60, ENSPTRP00000059923, IQCF3, LOC466738, RTEL1-2, RTEL1-3, LOC129136349
Mixed, incl. NUT family, and Negative regulation of natural killer cell differentiation: CLEC1A, PGLYRP1, NLRP11, SPDYE1, NUTM2F, ENSPTRP00000050811, ENSPTRP00000059923
Mixed, incl. Putative GRINL1B complex locus protein 2, and Coiled-coil domain-containing protein R3HC1/R3HCL: MYZAP, CSNKA2IP, R3HCC1L, LOC101057353, ENSPTRP00000086512
Mostly uncharacterized, incl. Protein of unknown function (DUF3699) , and Egg activation: TSACC, C12H12orf40, RNF17, FAM71D, TMCO5A, HSF5, TULP2, FAM209A, TEX33, C22H22orf23, PKDREJ, SLC9B1, ROPN1L, PCDHB4, QSOX2, MAGEB16, LOC107966504, ANKRD36C, SHCBP1L, C9H9orf43, CT83, C2CD6, HRCT1, C20H20orf173, UBXN11, SEMG2, CCDC187, ENSPTRP00000066890, C9H9orf131, PLCZ1, C7H7orf61-2, ZAN, WBP2NL, GPSM1, FAM71F1, ENSPTRP00000076730, CCDC177, GKAP1, SPATA16, ESX1, MYO15B
Mostly uncharacterized, incl. Egg activation, and Trypsin Inhibitor like cysteine rich domain: C12H12orf40, RNF17, FAM71D, TMCO5A, TULP2, FAM209A, PKDREJ, SLC9B1, ROPN1L, PCDHB4, MAGEB16, LOC107966504, ANKRD36C, C9H9orf43, HRCT1, UBXN11, SEMG2, ENSPTRP00000066890, C9H9orf131, PLCZ1, ZAN, WBP2NL, GPSM1, ENSPTRP00000076730, CCDC177, SPATA16, ESX1, MYO15B
Mostly uncharacterized, incl. Egg activation, and Semenogelin: C12H12orf40, RNF17, FAM71D, TMCO5A, TULP2, FAM209A, PKDREJ, SLC9B1, ROPN1L, MAGEB16, C9H9orf43, SEMG2, C9H9orf131, PLCZ1, ZAN, WBP2NL, SPATA16
Mixed, incl. Egg activation, and FAM209 family: RNF17, FAM71D, TMCO5A, TULP2, FAM209A, PKDREJ, SLC9B1, ROPN1L, MAGEB16, PLCZ1, WBP2NL, SPATA16
Mixed, incl. Tubby, N-terminal, and Tudor domain: RNF17, FAM71D, TULP2, ROPN1L, PLCZ1
Mixed, incl. FAM209 family, and REJ domain: TMCO5A, FAM209A, PKDREJ, MAGEB16, SPATA16
Mixed, incl. Protein of unknown function DUF4659, and Domain in Myosin and Kinesin Tails: LOC107966504, ANKRD36C, HRCT1, CCDC177, ESX1, MYO15B
Mixed, incl. Centrosome-associated protein 350, and Ganglioside biosynthetic process via lactosylceramide: TSACC, TEX33, C22H22orf23, CT83, C2CD6, C20H20orf173, CCDC187, C7H7orf61-2, FAM71F1, GKAP1
Mixed, incl. Positive regulation of insulin receptor signaling pathway, and C2 domain: TSACC, C22H22orf23, C2CD6, C7H7orf61-2, GKAP1
Mixed, incl. Centrosome-associated protein 350, and Ganglioside biosynthetic process via lactosylceramide: TEX33, CT83, C20H20orf173, CCDC187, FAM71F1
Mostly uncharacterized, incl. Antibiotic biosynthesis monooxygenase, and Domain of unknown function DUF4599: S100A5, GDPD4, RAB30, PLET1, KRT79, ERICH6B, OLFM4, ZNF839, MFSD6L, TEX14, C20H20orf141, NECAB3, ZNF619, PRR7, NECAB1, ZNF841, SH3RF2, MEX3A, ZMYM6, RHPN1, C16H16orf96, C2AH2orf16, LOC107969785, TAX1BP3, CK820_G0052805, ZSWIM1, NECAB3-2, ZSWIM9, TRIM77, PRR9, LRIG1, LOC100613827, ELF3, ARMCX4, ELF4, ENSPTRP00000080117, ASCL2, FAM205A, FAM205C, RTP5
Mixed, incl. Antibiotic biosynthesis monooxygenase, and Peptidase M50: S100A5, GDPD4, RAB30, PLET1, KRT79, OLFM4, MFSD6L, NECAB3, PRR7, NECAB1, ZNF841, SH3RF2, MEX3A, ZMYM6, RHPN1, TAX1BP3, NECAB3-2, PRR9, LRIG1, ELF3, ARMCX4, ELF4, ASCL2
Mixed, incl. Antibiotic biosynthesis monooxygenase, and Peptidase M50: S100A5, GDPD4, RAB30, MFSD6L, NECAB3, NECAB1, ZNF841, SH3RF2, ZMYM6, RHPN1, TAX1BP3, NECAB3-2, ARMCX4
Mixed, incl. Major facilitator superfamily associated domain, and EF hand: S100A5, MFSD6L, NECAB3, ZNF841, ZMYM6, TAX1BP3
Mixed, incl. RNA-binding protein MEX3, and Spongiotrophoblast differentiation: PLET1, KRT79, OLFM4, MEX3A, LRIG1, ASCL2
Mixed, incl. Domain of unknown function DUF4599, and Zinc finger, SWIM-type: ERICH6B, TEX14, C16H16orf96, C2AH2orf16, CK820_G0052805, ZSWIM1, ZSWIM9, TRIM77, LOC100613827, ENSPTRP00000080117, FAM205A, FAM205C, RTP5
Mixed, incl. Domain of unknown function (DUF4795), and Mitotic sister chromatid separation: TEX14, C16H16orf96, C2AH2orf16, CK820_G0052805, FAM205A
Mixed, incl. FAM194 protein, and Receptor-transporting protein: ERICH6B, TRIM77, LOC100613827, ENSPTRP00000080117, FAM205C, RTP5
Mostly uncharacterized, incl. MORF4 family-associated protein 1, and Positive regulation of mesoderm development: TRIM68, ZMYND15, CCDC144NL, SECTM1, MRFAP1L1, ZNF664, C20H20orf144, PRR33, C5orf67, ENSPTRP00000068103, MAGEB4, MRFAP1, ETV2, C14H14orf180, SOWAHD, C17orf58, TEX19, LMNTD2
Mixed, incl. MORF4 family-associated protein 1, and Positive regulation of mesoderm development: TRIM68, MRFAP1L1, C20H20orf144, PRR33, ENSPTRP00000068103, MRFAP1, ETV2, C14H14orf180, SOWAHD, C17orf58, LMNTD2
Mixed, incl. Positive regulation of mesoderm development, and Lamin tail domain: C20H20orf144, PRR33, ENSPTRP00000068103, ETV2, C14H14orf180, LMNTD2
Mixed, incl. Coiled-coil domain-containing protein 144A/B/C, and Mitochondrial splicing suppressor 51-like, C-terminal domain: ZMYND15, CCDC144NL, SECTM1, ZNF664, C5orf67, MAGEB4, TEX19
Mixed, incl. SPAN-X family, and Spermatid nuclear transition protein: ZFP91, FBXW2, LOC493981, LOC740280, CSPP1, ENSPTRP00000042091, SPANXN5, LOC107966365-2, FBXW9, CK820_G0048281, CXHXorf40A, SPANXN3, ENSPTRP00000072194, ENSPTRP00000073484, RASA4, XAGE3, LOC107966365, ENSPTRP00000078467, HSFX3, FAM86C1, ENSPTRP00000091109, ZNF705E, SPANXN1
Mixed, incl. Sperm protein associated with nucleus, mapped to X chromosome, and Spermatid nuclear transition protein: ZFP91, FBXW2, LOC493981, LOC740280, CSPP1, ENSPTRP00000042091, LOC107966365-2, FBXW9, CK820_G0048281, CXHXorf40A, SPANXN3, ENSPTRP00000072194, XAGE3, LOC107966365, ENSPTRP00000078467, HSFX3, ENSPTRP00000091109, SPANXN1
Mixed, incl. Sperm protein associated with nucleus, mapped to X chromosome, and Spermatid nuclear transition protein: LOC493981, LOC740280, ENSPTRP00000042091, LOC107966365-2, CK820_G0048281, CXHXorf40A, ENSPTRP00000072194, XAGE3, LOC107966365, ENSPTRP00000078467, HSFX3, ENSPTRP00000091109, SPANXN1
Spermatid nuclear transition protein, and ASCH domain: LOC107966365-2, CK820_G0048281, CXHXorf40A, HSFX3, SPANXN1
Sperm protein associated with nucleus, mapped to X chromosome, and This family consists of several GAGE and XAGE proteins which are found exclusively in humans. The function of this family is unknown although they have been implicated in human cancers (PMID:11992404): LOC493981, LOC740280, ENSPTRP00000042091, XAGE3, ENSPTRP00000078467, ENSPTRP00000091109
Mixed, incl. Coiled-coil domain-containing protein 66, and Sperm protein associated with nucleus, mapped to X chromosome: ZFP91, FBXW2, CSPP1, FBXW9, SPANXN3
Mixed, incl. Peptidyl-histidine methylation, to form tele-methylhistidine, and SPAN-X family: SPANXN5, ENSPTRP00000073484, RASA4, FAM86C1, ZNF705E
Mixed, incl. Melanoma-associated antigen, and Smc5-Smc6 complex: PDPN, NSMCE4A, DDIAS, ZNF597, NSMCE1, DIPK2A, MAGEF1, TMEM14A, NSMCE2, LOC107966423, MAGED2, SPIN4, EDA2R, MAGEA11, MAGEA10, SNHG32, SMC5, ENSPTRP00000053645, CK820_G0033265, MAGEB1, CK820_G0032718, SH3PXD2B, ENSPTRP00000063084, LOC107966462, ENSPTRP00000063395, LOC107966301-2, MAGEB18, MAGEA12-2, MAGEA11-2, LOC107971228, ENSPTRP00000070295, LOC107966633, SLC48A1, MAGEE2, LOC107966301, CK820_G0034861, LOC107972766, LOC738247, ZNF558, ENSPTRP00000078030, SSX2B, KLF6, SMC6, MAGEA4-2, PHACTR2, LOC107971229, MAGEA12, MAGEA4, CSTB, CTAG2, ENSPTRP00000087937, NXF3, BCAP31, MAGEA10-2, ENSPTRP00000092070, MAGEC3, LOC738140, SOX14, CAPN6
Mixed, incl. Melanoma-associated antigen, and Smc5-Smc6 complex: PDPN, NSMCE4A, ZNF597, NSMCE1, DIPK2A, MAGEF1, NSMCE2, LOC107966423, MAGED2, MAGEA11, SMC5, ENSPTRP00000053645, CK820_G0033265, MAGEB1, CK820_G0032718, ENSPTRP00000063084, LOC107966462, ENSPTRP00000063395, LOC107966301-2, MAGEB18, MAGEA12-2, MAGEA11-2, LOC107971228, LOC107966633, SLC48A1, MAGEE2, LOC107966301, LOC107972766, LOC738247, ZNF558, ENSPTRP00000078030, SSX2B, SMC6, LOC107971229, MAGEA12, CSTB, ENSPTRP00000087937, NXF3, ENSPTRP00000092070, MAGEC3, LOC738140
Mixed, incl. Melanoma-associated antigen, and Smc5-Smc6 complex: PDPN, NSMCE4A, ZNF597, NSMCE1, DIPK2A, MAGEF1, NSMCE2, LOC107966423, MAGED2, SMC5, ENSPTRP00000053645, CK820_G0033265, MAGEB1, CK820_G0032718, ENSPTRP00000063084, LOC107966462, ENSPTRP00000063395, LOC107966301-2, MAGEB18, MAGEA12-2, LOC107971228, LOC107966633, MAGEE2, LOC107966301, LOC107972766, LOC738247, ENSPTRP00000078030, SSX2B, SMC6, LOC107971229, MAGEA12, ENSPTRP00000087937, NXF3, ENSPTRP00000092070, MAGEC3, LOC738140
Mixed, incl. Melanoma-associated antigen, and Smc5-Smc6 complex: NSMCE4A, ZNF597, NSMCE1, NSMCE2, LOC107966423, SMC5, ENSPTRP00000053645, CK820_G0033265, MAGEB1, CK820_G0032718, ENSPTRP00000063084, LOC107966462, ENSPTRP00000063395, LOC107966301-2, MAGEB18, MAGEA12-2, LOC107971228, LOC107966633, MAGEE2, LOC107966301, LOC107972766, LOC738247, ENSPTRP00000078030, SMC6, LOC107971229, MAGEA12, ENSPTRP00000092070, MAGEC3, LOC738140
